A KEGG organism pathway
Organism: Shewanella aegiceratis (Prokaryotes > Bacteria > other Gammaproteobacteria > Shewanella)
Projected from a reference pathway through KEGG orthologs, so not all of it need apply to this organism.

Reaction sequence 1 (genes listed for only part of it):
Step 1: L-Glutamate => 4-Aminobutanoate. Reaction R00261. No gene is listed for this step.
Step 2: 4-Aminobutanoate <=> Succinate semialdehyde. 4-Aminobutanoate + 2-Oxoglutarate <=> Succinate semialdehyde + L-Glutamate (R01648, EC 2.6.1.19). Catalysed by 4-aminobutyrate aminotransferase / (S)-3-amino-2-methylpropionate transaminase / 5-aminovalerate transaminase: gabT (K0H80_16240).
Step 3: Succinate semialdehyde => Succinate. Succinate semialdehyde + NAD+ + H2O <=> Succinate + NADH + H+ (R00713, EC 1.2.1.16). Catalysed by succinate-semialdehyde dehydrogenase / glutarate-semialdehyde dehydrogenase: K0H80_16245. Alternatively: Succinate semialdehyde + NADP+ + H2O <=> Succinate + NADPH + H+ (R00714, EC 1.2.1.16, 1.2.1.79). Catalysed by succinate-semialdehyde dehydrogenase / glutarate-semialdehyde dehydrogenase: K0H80_16245.

Further reactions:
- Acetyl-CoA <=> Acetoacetyl-CoA. 2 Acetyl-CoA <=> CoA + Acetoacetyl-CoA (R00238, EC 2.3.1.9). Catalysed by acetyl-CoA C-acetyltransferase: K0H80_08485.
- (S)-3-Hydroxy-3-methylglutaryl-CoA => Acetoacetate + Acetyl-CoA. (S)-3-Hydroxy-3-methylglutaryl-CoA <=> Acetyl-CoA + Acetoacetate (R01360, EC 4.1.3.4). Catalysed by hydroxymethylglutaryl-CoA lyase: K0H80_13150.
- Acetoacetate <=> Acetoacetyl-CoA. Succinyl-CoA + Acetoacetate <=> Succinate + Acetoacetyl-CoA (R00410, EC 2.8.3.5). Catalysed by 3-oxoacid CoA-transferase subunit A: K0H80_13155; 3-oxoacid CoA-transferase subunit B: K0H80_13160.
- Succinate <=> Fumarate. Quinone + Succinate <=> Hydroquinone + Fumarate (R02164, EC 1.3.5.1). Catalysed by succinate dehydrogenase flavoprotein subunit: K0H80_01685; succinate dehydrogenase flavoprotein subunit: sdhA (K0H80_08415); succinate dehydrogenase iron-sulfur subunit: K0H80_08420; succinate dehydrogenase cytochrome b subunit: sdhC (K0H80_08405); succinate dehydrogenase membrane anchor subunit: sdhD (K0H80_08410); succinate dehydrogenase iron-sulfur subunit: K0H80_01690; succinate dehydrogenase subunit C: K0H80_01675, K0H80_01680.
- Fumarate <=> Succinate. Succinate + 2 Ferricytochrome c <=> Fumarate + 2 Ferrocytochrome c (R13137, EC 1.3.2.4). Catalysed by fumarate reductase (cytochrome): K0H80_15945.
- Pyruvate => Acetyl-CoA. Acetyl-CoA + Formate <=> CoA + Pyruvate (R00212, EC 2.3.1.54). Catalysed by formate C-acetyltransferase: pflB (K0H80_12210).
- Pyruvate => (S)-2-Acetolactate. (S)-2-Acetolactate + CO2 <=> 2 Pyruvate (R00226, EC 2.2.1.6). Catalysed by acetolactate synthase I/II/III large subunit: ilvG (K0H80_01440), K0H80_09000; acetolactate synthase I/III small subunit: ilvN (K0H80_08995); acetolactate synthase II small subunit: ilvM (K0H80_01445).
- Butanal => Butanoyl-CoA. Butanal + CoA + NAD+ <=> Butanoyl-CoA + NADH + H+ (R01172, EC 1.2.1.10). Catalysed by acetaldehyde dehydrogenase / alcohol dehydrogenase: adhE (K0H80_09710).
- Crotonoyl-CoA => Butanoyl-CoA. Butanoyl-CoA + NAD+ <=> Crotonoyl-CoA + NADH + H+ (R01171, EC 1.3.1.44). Catalysed by enoyl-[acyl-carrier protein] reductase / trans-2-enoyl-CoA reductase (NAD+): K0H80_12775.
- Crotonoyl-CoA <=> (S)-3-Hydroxybutanoyl-CoA. (S)-3-Hydroxybutanoyl-CoA <=> Crotonoyl-CoA + H2O (R03026, EC 4.2.1.17). Catalysed by 3-hydroxyacyl-CoA dehydrogenase / enoyl-CoA hydratase / 3-hydroxybutyryl-CoA epimerase: fadJ (K0H80_12380); 3-hydroxyacyl-CoA dehydrogenase / enoyl-CoA hydratase / 3-hydroxybutyryl-CoA epimerase / enoyl-CoA isomerase: fadB (K0H80_00090).
- (S)-3-Hydroxybutanoyl-CoA <=> Acetoacetyl-CoA. (S)-3-Hydroxybutanoyl-CoA + NAD+ <=> Acetoacetyl-CoA + NADH + H+ (R01975, EC 1.1.1.35). Catalysed by 3-hydroxyacyl-CoA dehydrogenase / enoyl-CoA hydratase / 3-hydroxybutyryl-CoA epimerase: fadJ; 3-hydroxyacyl-CoA dehydrogenase / enoyl-CoA hydratase / 3-hydroxybutyryl-CoA epimerase / enoyl-CoA isomerase: fadB; 3-hydroxyacyl-CoA dehydrogenase: K0H80_14620.
- (S)-3-Hydroxybutanoyl-CoA <=> (R)-3-Hydroxybutanoyl-CoA (R03276, EC 5.1.2.3). Catalysed by 3-hydroxyacyl-CoA dehydrogenase / enoyl-CoA hydratase / 3-hydroxybutyryl-CoA epimerase: fadJ; 3-hydroxyacyl-CoA dehydrogenase / enoyl-CoA hydratase / 3-hydroxybutyryl-CoA epimerase / enoyl-CoA isomerase: fadB.
- Glutaconyl-1-CoA => Crotonoyl-CoA. Glutaconyl-1-CoA <=> Crotonoyl-CoA + CO2 (R03028, EC 1.3.8.6, 7.2.4.5). Catalysed by carboxybiotin decarboxylase: K0H80_06125.

This pathway is Butanoate metabolism - Shewanella aegiceratis.
KEGG pathway saeg00650
Class: Metabolism > Carbohydrate metabolism
